UDP-alpha-D-xylose biosynthesis in Nocardioides marmorisolisilvae

Class: Nucleotide-sugar biosynthesis. Proteins placed by automatic annotation (unreviewed entries).

Other members. Genes: EFL95_08730 (A0A3N0DU39)
